Organism: Leishmania infantum. Proteins placed by automatic annotation (unreviewed entries).

Sub-pathway: carbamoyl phosphate from bicarbonate
Step 1 of 1: carbamoyl-phosphate synthase (glutamine-hydrolyzing) (EC 6.3.5.5); carbamoyl-phosphate synthase (ammonia) (EC 6.3.4.16). Genes: LINJ_16_0590 (A4HWV8)
  hydrogencarbonate + L-glutamine + 2 ATP + H2O = carbamoyl phosphate + L-glutamate + 2 ADP + phosphate + 2 H(+) [RHEA:18633]
  hydrogencarbonate + NH4(+) + 2 ATP = carbamoyl phosphate + 2 ADP + phosphate + 2 H(+) [RHEA:18029]

Not placed at a step:
Other members. Genes: LINJ_23_0300 (A4I066)

Pathway: L-arginine biosynthesis (amino-acid biosynthesis) in Leishmania infantum.
